Organism: Achromobacter anxifer. Proteins placed by automatic annotation (unreviewed entries).

Sub-pathway: glutaryl-CoA from L-lysine
Step 6 of 6: dihydrolipoyllysine-residue succinyltransferase (EC 2.3.1.61). Genes: sucB_2 (LMG26858_01412, A0A6S7DEQ8)
  N(6)-[(R)-dihydrolipoyl]-L-lysyl-[protein] + succinyl-CoA = N(6)-[(R)-S(8)-succinyldihydrolipoyl]-L-lysyl-[protein] + CoA [RHEA:15213]

Pathway: L-lysine degradation via saccharopine pathway (amino-acid degradation) in Achromobacter anxifer.
